Organism: Homo sapiens

Components:
1. PPID (Peptidyl-prolyl cis-trans isomerase D, UniProt Q08752)
2. TMEM255B (Transmembrane protein 255B, UniProt Q8WV15)

hu.MAP: huMAP3_01454.1
Evidence: machine learning method evidence used in automatic assertion (ECO:0008004)

Complex: Predicted complex PPID-TMEM255B
Complex Portal accession: CPX-25475